Prostaglandin biosynthesis in Jatropha curcas

Class: Lipid metabolism. Proteins placed by automatic annotation (unreviewed entries).

Member: prostaglandin-E synthase (EC 5.3.99.3). Genes: JCGZ_08185 (E6NTZ4), JCGZ_27100 (A0A067JVB5)
  prostaglandin H2 = prostaglandin E2 [RHEA:12893]
  prostaglandin H2 = (12S)-hydroxy-(5Z,8E,10E)-heptadecatrienoate + malonaldehyde [RHEA:48644]
